Naphthalene degradation - Pseudomonas asgharzadehiana
KEGG pathway pasg00626
Organism: Pseudomonas asgharzadehiana (Prokaryotes > Bacteria > other Gammaproteobacteria > Pseudomonas)
The steps and any description are KEGG's general ones. This genome's genes are matched to them by orthology.
Class: Metabolism > Xenobiotics biodegradation and metabolism

## Reactions
* 1-Hydroxymethylnaphthalene => 1-Naphthaldehyde. 1-Hydroxymethylnaphthalene + NAD+ <=> 1-Naphthaldehyde + NADH + H+ (R06917, EC 1.1.1.1). Catalysed by S-(hydroxymethyl)glutathione dehydrogenase / alcohol dehydrogenase: KSS96_07280; alcohol dehydrogenase: yiaY (KSS96_07830).
* (2-Naphthyl)methanol => 2-Naphthaldehyde. (2-Naphthyl)methanol + NAD+ <=> 2-Naphthaldehyde + NADH + H+ (R06927, EC 1.1.1.1). Catalysed by S-(hydroxymethyl)glutathione dehydrogenase / alcohol dehydrogenase: KSS96_07280; alcohol dehydrogenase: yiaY.
